# Nonribosomal peptide structures - Caulobacter vibrioides NA1000
KEGG pathway ccs01054
Organism: Caulobacter vibrioides NA1000 (Prokaryotes > Bacteria > Alphaproteobacteria > Caulobacter)
Projected from a reference pathway through KEGG orthologs, so not all of it need apply to this organism.
Class: Metabolism > Metabolism of terpenoids and polyketides

[Genes]
CCNA_02113: aspartate racemase [K01779; EC 5.1.1.13]
